Sri
Organism: Mus musculus (translated from human by orthology)
Evidence: text mining, prediction, high-throughput screens or automatic expansion of pathway diagrams; not curated as such by hand
Identifier: Q6P069
Protein name: Sorcin

Text-mined or predicted regulation:
Transcription factors without a cited paper, each regulates transcription of Sri: Cebpa, Ctcf, Egr1, Ets1, Foxa1, Gata3, Stat1, Tfap2c [PAZAR, DoRothEA confidence D]; Esr1 [JASPAR, PAZAR, DoRothEA confidence C]; Hhex, Sox9 [ReMap, DoRothEA confidence D]; Myc [RegNetwork, TRED, DoRothEA confidence D]; Sox2 [ARACNe-GTEx, PAZAR, DoRothEA confidence D]